L-valine degradation in Thalassococcus profundi

Class: Amino-acid degradation. Proteins placed by automatic annotation (unreviewed entries).

Member: 3-hydroxyisobutyrate dehydrogenase (EC 1.1.1.31). Genes: mmsB (DU478_08280, A0A369TNR3)
  3-hydroxy-2-methylpropanoate + NAD(+) = 2-methyl-3-oxopropanoate + NADH + H(+) [RHEA:17681]
